Porphyrin Metabolism (SMP0087243, PW088262)

Organism: Bos taurus
Category: Metabolite Pathway / Metabolic
Propagated by homology from SMP0000024

Summary
This pathway depicts the synthesis and breakdown of porphyrin. The porphyrin ring is the framework for the heme molecule, the pigment in hemoglobin and red blood cells. The first reaction in porphyrin ring biosynthesis takes place in the mitochondria and involves the condensation of glycine and succinyl-CoA by delta-aminolevulinic acid synthase (ALAS). Delta-aminolevulinic acid (ALA) is also called 5-aminolevulinic acid. Following its synthesis, ALA is transported into the cytosol, where ALA dehydratase (also called porphobilinogen synthase) dimerizes 2 molecules of ALA to produce porphobilinogen. The next step in the pathway involves the condensation of 4 molecules of porphobilinogen to produce hydroxymethylbilane (also known as HMB). The enzyme that catalyzes this condensation is known as porphobilinogen deaminase (PBG deaminase). This enzyme is also called hydroxymethylbilane synthase or uroporphyrinogen I synthase. Hydroxymethylbilane (HMB) has two main fates. Most frequently it is enzymatically converted into uroporphyrinogen III, the next intermediate on the path to heme. This step is mediated by two enzymes: uroporphyrinogen synthase and uroporphyrinogen III cosynthase. Hydroxymethylbilane can also be non-enzymatically cyclized to form uroporphyrinogen I. In the cytosol, the uroporphyrinogens (uroporphyrinogen III or uroporphyrinogen I) are decarboxylated by the enzyme uroporphyrinogen decarboxylase. These new products have methyl groups in place of the original acetate groups and are known as coproporphyrinogens. Coproporphyrinogen III is the most important intermediate in heme synthesis. Coproporphyrinogen III is transported back from the cytosol into the interior of the mitochondria, where two propionate residues are decarboxylated (via coproporphyrinogen-III oxidase), which results in vinyl substituents on the 2 pyrrole rings. The resulting product is called protoporphyrinogen IX. The protoporphyrinogen IX is then converted into protoporphyrin IX by another enzyme called protoporphyrinogen IX oxidase. The final reaction in heme synthesis also takes place within the mitochondria and involves the insertion of the iron atom into the ring system generating the molecule known heme b. The enzyme catalyzing this reaction is known as ferrochelatase. The largest repository of heme in the body is in red blood cells (RBCs). RBCs have a life span of about 120 days. When the RBCs have reached the end of their useful lifespan, the cells are engulfed by macrophages and their constituents recycled or disposed of. Heme is broken down when the heme ring is opened by the enzyme known as heme oxygenase, which is found in the endoplasmic reticulum of the macrophages. The oxidation process produces the linear tetrapyrrole biliverdin, ferric iron (Fe3+), and carbon monoxide (CO). The carbon monoxide (which is toxic) is eventually discharged through the lungs. In the next reaction, a second methylene group (located between rings III and IV of the porphyrin ring) is reduced by the enzyme known as biliverdin reductase, producing bilirubin. Bilirubin is significantly less extensively conjugated than biliverdin. This reduction causes a change in the colour of the molecule from blue-green (biliverdin) to yellow-red (bilirubin). In hepatocytes, bilirubin-UDP-glucuronyltransferase (bilirubin-UGT) adds two additional glucuronic acid molecules to bilirubin to produce the more water-soluble version of the molecule known as bilirubin diglucuronide. In most individuals, intestinal bilirubin is acted on by the gut bacteria to produce the final porphyrin products, urobilinogens and stercobilins. These are excreted in the feces. The stercobilins oxidize to form brownish pigments which lead to the characteristic brown colour found in normal feces. Some of the urobilinogen produced by the gut bacteria is reabsorbed and re-enters the circulation. These urobilinogens are converted into urobilins that are then excreted in the urine which cause the yellowish colour in urine.

Reactions
1. 2 Water + 4 Fe3+ => 4 Fe2+ + 4 Hydrogen + Oxygen; catalyst: Ferritin, mitochondrial (FTMT); EC 1.16.3.1; in Mitochondrion
2. Glycine + Succinyl-CoA => 5-Aminolevulinic acid + Carbon dioxide; catalyst: 5-aminolevulinate synthase, nonspecific, mitochondrial (ALAS1); EC 2.3.1.37; in Cytosol
3. 5-Aminolevulinic acid => Porphobilinogen + 2 Water; catalyst: Delta-aminolevulinic acid dehydratase (ALAD); EC 4.2.1.24; in Cytosol
4. 4 Porphobilinogen + Water => 4 Ammonia + Hydroxymethylbilane; catalyst: Porphobilinogen deaminase (HMBS); EC 2.5.1.61; in Cytosol
5. Hydroxymethylbilane => Uroporphyrinogen III + Water; catalyst: Uroporphyrinogen III synthase (UROS); EC 4.2.1.75; in Cytosol
6. Uroporphyrinogen III => 4 Carbon dioxide + Coproporphyrinogen III; catalyst: Uroporphyrinogen decarboxylase (UROD); EC 4.1.1.37; in Cytosol
7. Transport: Coproporphyrinogen III [Cytosol] => Coproporphyrinogen III [Mitochondrion]
8. Coproporphyrinogen III + 2 Hydrogen + Oxygen => 2 Carbon dioxide + 2 Water + Protoporphyrinogen IX; catalyst: Coproporphyrinogen oxidase (CPOX); EC 1.3.3.3; in Mitochondrion
9. 3 Oxygen + Protoporphyrinogen IX => Protoporphyrin IX + 3 Hydrogen peroxide; catalyst: Protoporphyrinogen oxidase (PPOX); EC 1.3.3.4
10. Transport: Protoporphyrin IX [Mitochondrial Matrix] => Protoporphyrin IX [Mitochondrial Inner Membrane]
11. Fe2+ + Protoporphyrin IX => 2 Hydrogen + Heme; catalyst: Ferrochelatase, mitochondrial (FECH); EC 4.99.1.1; in Mitochondrion
12. Transport: Heme [Mitochondrion] => Heme [Cytosol]
13. 3 Oxygen + 3 AH2 + Heme => 3 A + Fe2+ + Biliverdin + Carbon monoxide + 3 Water; catalyst: Heme oxygenase 1 (HMOX1); EC 1.14.99.3; in Cytosol
14. NAD + Biliverdin => NADH + Bilirubin; catalyst: Biliverdin reductase A (BLVRA); EC 1.3.1.24; in Cytosol
15. Bilirubin + Uridine diphosphate glucuronic acid => Uridine 5'-diphosphate + Bilirubin diglucuronide; catalyst: UDP-glucuronosyltransferase 3A1 (UGT3A2); EC 2.4.1.17; in Cytosol
16. Bilirubin diglucuronide + Water => Alcohol + Urobilinogen; catalyst: Beta-glucuronidase (GUSB); EC 3.2.1.31; in Cytosol
17. Farnesyl pyrophosphate + Heme => Heme O; catalyst: Protoheme IX farnesyltransferase, mitochondrial (COX10); EC 2.5.1.-; in Cytosol
18. Heme O => Heme A; catalyst: Cytochrome c oxidase assembly protein COX15 homolog (COX15); in Mitochondrion
19. Coproporphyrinogen III => Coproporphyrin III; in Cytosol
20. Uroporphyrinogen III => Uroporphyrin III; in Cytosol
21. Hydroxymethylbilane => Uroporphyrinogen I; in Cytosol
22. Uroporphyrinogen I => 4 Carbon dioxide + Coproporphyrinogen I; catalyst: Uroporphyrinogen decarboxylase (UROD); EC 4.1.1.37; in Cytosol
23. Coproporphyrinogen I => Coproporphyrin I; in Cytosol
24. Uroporphyrinogen I => Uroporphyrin I; in Cytosol

Linked pathways
Glycine and Serine Metabolism (SMP0000004) via Glycine

Proteins
Beta-glucuronidase (GUSB, A3KMY8); Cytochrome c oxidase assembly protein COX15 homolog (COX15, Q08DG6); Heme oxygenase 1 (HMOX1, Q7M338); Biliverdin reductase A (BLVRA, A5D7K0); UDP-glucuronosyltransferase 3A1 (UGT3A2, Q1LZI1); Delta-aminolevulinic acid dehydratase (ALAD, Q58DK5); Porphobilinogen deaminase (HMBS, Q2KIN5); 5-aminolevulinate synthase, nonspecific, mitochondrial (ALAS1, A6QLI6); Uroporphyrinogen decarboxylase (UROD, E1BEX4); Uroporphyrinogen III synthase (UROS, F6QDV4); Ferritin, mitochondrial (FTMT, Q2YDI9); Coproporphyrinogen oxidase (CPOX, E1BKY9); Protoporphyrinogen oxidase (PPOX, E1BPX0); Ferrochelatase, mitochondrial (FECH, P22600); Protoheme IX farnesyltransferase, mitochondrial (COX10, A5D7D6)

Metabolites
5-Aminolevulinic acid; A; AH2; Alcohol; Ammonia; Bilirubin; Bilirubin diglucuronide; Biliverdin; Carbon dioxide; Carbon monoxide; Coproporphyrin I; Coproporphyrin III; Coproporphyrinogen I; Coproporphyrinogen III; Farnesyl pyrophosphate; Fe2+; Fe3+; Glycine; Heme; Heme A; Heme O; Hydrogen; Hydrogen peroxide; Hydroxymethylbilane; NAD; NADH; Oxygen; Porphobilinogen; Protoporphyrin IX; Protoporphyrinogen IX; Succinyl-CoA; Uridine 5'-diphosphate; Uridine diphosphate glucuronic acid; Urobilinogen; Uroporphyrin I; Uroporphyrin III; Uroporphyrinogen I; Uroporphyrinogen III; Water

References
PMID 16305752